# Glycine, serine and threonine metabolism - Escherichia coli BL21(DE3)
KEGG pathway ebl00260
Organism: Escherichia coli BL21(DE3) (Prokaryotes > Bacteria > Enterobacteria > Escherichia)
Projected from a reference pathway through KEGG orthologs, so not all of it need apply to this organism.
Class: Metabolism > Amino acid metabolism

[Threonine biosynthesis, aspartate => homoserine => threonine (module M00018, complete in this genome)]
Step 1: L-Aspartate => 4-Phospho-L-aspartate. ATP + L-Aspartate <=> ADP + 4-Phospho-L-aspartate (R00480, EC 2.7.2.4). Catalysed by aspartate kinase: lysC (ECD_03896); bifunctional aspartokinase / homoserine dehydrogenase 1: thrA (ECD_00002); bifunctional aspartokinase / homoserine dehydrogenase 2: metL (ECD_03826).
Step 2: 4-Phospho-L-aspartate => L-Aspartate 4-semialdehyde. L-Aspartate 4-semialdehyde + Orthophosphate + NADP+ <=> 4-Phospho-L-aspartate + NADPH + H+ (R02291, EC 1.2.1.11). Catalysed by aspartate-semialdehyde dehydrogenase: asd (ECD_03285).
Step 3: L-Aspartate 4-semialdehyde <=> L-Homoserine. L-Homoserine + NAD+ <=> L-Aspartate 4-semialdehyde + NADH + H+ (R01773, EC 1.1.1.3). Catalysed by bifunctional aspartokinase / homoserine dehydrogenase 1: thrA; bifunctional aspartokinase / homoserine dehydrogenase 2: metL. Alternatively: L-Homoserine + NADP+ <=> L-Aspartate 4-semialdehyde + NADPH + H+ (R01775, EC 1.1.1.3). Catalysed by bifunctional aspartokinase / homoserine dehydrogenase 1: thrA; bifunctional aspartokinase / homoserine dehydrogenase 2: metL.
Step 4: L-Homoserine => O-Phospho-L-homoserine. ATP + L-Homoserine <=> ADP + O-Phospho-L-homoserine (R01771, EC 2.7.1.39). Catalysed by homoserine kinase: thrB (ECD_00003).
Step 5: O-Phospho-L-homoserine => L-Threonine. O-Phospho-L-homoserine + H2O <=> L-Threonine + Orthophosphate (R01466, EC 4.2.3.1). Catalysed by threonine synthase: thrC (ECD_00004).

[Serine biosynthesis, glycerate-3P => serine (module M00020, complete in this genome)]
Step 1: 3-Phospho-D-glycerate <=> 3-Phosphonooxypyruvate. 3-Phospho-D-glycerate + NAD+ <=> 3-Phosphonooxypyruvate + NADH + H+ (R01513, EC 1.1.1.95). Catalysed by D-3-phosphoglycerate dehydrogenase / 2-oxoglutarate reductase: serA (ECD_02744).
Step 2: 3-Phosphonooxypyruvate <=> O-Phospho-L-serine. O-Phospho-L-serine + 2-Oxoglutarate <=> 3-Phosphonooxypyruvate + L-Glutamate (R04173, EC 2.6.1.52). Catalysed by phosphoserine aminotransferase: serC (ECD_00911).
Step 3: O-Phospho-L-serine => L-Serine. O-Phospho-L-serine + H2O <=> L-Serine + Orthophosphate (R00582, EC 3.1.3.3). Catalysed by phosphoserine phosphatase: serB (ECD_04264).

[Betaine biosynthesis, choline => betaine (module M00555, complete in this genome)]
Step 1: Choline => Betaine aldehyde. Choline + Acceptor <=> Betaine aldehyde + Reduced acceptor (R01025, EC 1.1.99.1). Catalysed by choline dehydrogenase: betA (ECD_00267).
Step 2: Betaine aldehyde => Betaine. Betaine aldehyde + NAD+ + H2O <=> Betaine + NADH + 2 H+ (R02565, EC 1.2.1.8). Catalysed by betaine-aldehyde dehydrogenase: betB (ECD_00268). Alternatively: Betaine aldehyde + NADP+ + H2O <=> Betaine + NADPH + 2 H+ (R02566, EC 1.2.1.8). Catalysed by betaine-aldehyde dehydrogenase: betB.

[Glycine cleavage system (module M00621, complete in this genome)]
Step 1: Glycine + Lipoylprotein <=> [Protein]-S8-aminomethyldihydrolipoyllysine + CO2 (R03425, EC 1.4.4.2). Catalysed by glycine cleavage system P protein (glycine dehydrogenase): gcvP (ECD_02735).
Step 2: [Protein]-S8-aminomethyldihydrolipoyllysine + Tetrahydrofolate <=> Dihydrolipoylprotein + 5,10-Methylenetetrahydrofolate + Ammonia (R04125, EC 2.1.2.10). Catalysed by glycine cleavage system T protein (aminomethyltransferase): gcvT (ECD_02737).
Step 3: Dihydrolipoylprotein => Lipoylprotein. Dihydrolipoylprotein + NAD+ <=> Lipoylprotein + NADH + H+ (R03815, EC 1.8.1.4). Catalysed by dihydrolipoyl dehydrogenase: lpd (ECD_00115).
Step 4: From the substrate of step 2: Glycine + Tetrahydrofolate => Ammonia + 5,10-Methylenetetrahydrofolate. Glycine + Tetrahydrofolate + NAD+ <=> 5,10-Methylenetetrahydrofolate + Ammonia + CO2 + NADH + H+ (R01221, EC 1.4.1.27). Catalysed by glycine cleavage system P protein (glycine dehydrogenase): gcvP; dihydrolipoyl dehydrogenase: lpd; glycine cleavage system T protein (aminomethyltransferase): gcvT; glycine cleavage system H protein: gcvH (ECD_02736).

[Further reactions]
* Glycine <=> L-Serine. 5,10-Methylenetetrahydrofolate + Glycine + H2O <=> Tetrahydrofolate + L-Serine (R00945, EC 2.1.2.1). Catalysed by glycine hydroxymethyltransferase: glyA (ECD_02443).
* L-Serine => Pyruvate. L-Serine <=> Pyruvate + Ammonia (R00220, EC 4.3.1.17, 4.3.1.19). Catalysed by L-serine dehydratase: sdaA (ECD_01784), sdaB (ECD_02642), tdcG (ECD_02979); threonine dehydratase: tdcB (ECD_02984), ilvA (ECD_03650).
* L-Threonine <=> Glycine. L-Threonine <=> Glycine + Acetaldehyde (R00751, EC 4.1.2.48). Catalysed by threonine aldolase: ltaE (ECD_00875).
* Glycine <=> L-2-Amino-3-oxobutanoic acid. Acetyl-CoA + Glycine <=> CoA + L-2-Amino-3-oxobutanoic acid (R00371, EC 2.3.1.29). Catalysed by glycine C-acetyltransferase: kbl (ECD_03475).
* Aminoacetone => Methylglyoxal. Aminoacetone + H2O + Oxygen <=> Methylglyoxal + Ammonia + Hydrogen peroxide (R02529, EC 1.4.3.21). Catalysed by primary-amine oxidase: tynA (ECD_01358).
* Glycine <=> L-Allothreonine. L-Allothreonine <=> Glycine + Acetaldehyde (R06171, EC 4.1.2.48). Catalysed by threonine aldolase: ltaE.
* L-Allothreonine => L-2-Amino-3-oxobutanoic acid. L-Allothreonine + NADP+ <=> L-2-Amino-3-oxobutanoic acid + NADPH + H+ (R10851, EC 1.1.1.381). Catalysed by 3-hydroxy acid dehydrogenase / malonic semialdehyde reductase: ydfG (ECD_01498).
* L-Threonine => 2-Oxobutanoate. L-Threonine <=> 2-Oxobutanoate + Ammonia (R00996, EC 4.3.1.19). Catalysed by threonine dehydratase: tdcB, ilvA.
* L-Threonine => L-2-Amino-3-oxobutanoic acid. L-Threonine + NAD+ <=> L-2-Amino-3-oxobutanoic acid + NADH + H+ (R01465, EC 1.1.1.103). Catalysed by threonine 3-dehydrogenase: tdh (ECD_03474).
* L-Serine <=> D-Serine (R00589, EC 5.1.1.10). Catalysed by amino-acid racemase: ygeA (ECD_02688).
* D-Serine <=> Pyruvate. D-Serine <=> Pyruvate + Ammonia (R00221, EC 4.3.1.18). Catalysed by D-serine dehydratase: dsdA (ECD_02276).
* L-Serine => Phosphatidylserine. CDP-diacylglycerol + L-Serine <=> CMP + Phosphatidylserine (R01800, EC 2.7.8.8). Catalysed by CDP-diacylglycerol---serine O-phosphatidyltransferase: pssA (ECD_02479).
* L-Serine => L-Tryptophan. L-Serine + Indoleglycerol phosphate <=> L-Tryptophan + D-Glyceraldehyde 3-phosphate + H2O (R02722, EC 4.2.1.20). Catalysed by tryptophan synthase alpha chain: trpA (ECD_01234); tryptophan synthase beta chain: trpB (ECD_01235).
* D-Glycerate <=> Hydroxypyruvate. D-Glycerate + NAD+ <=> Hydroxypyruvate + NADH + H+ (R01388, EC 1.1.1.81). Catalysed by glyoxylate/hydroxypyruvate/2-ketogluconate reductase: ghrB (ECD_03403); glyoxylate/hydroxypyruvate reductase: ghrA (ECD_01030).
* D-Glycerate <=> Hydroxypyruvate. D-Glycerate + NADP+ <=> Hydroxypyruvate + NADPH + H+ (R01392, EC 1.1.1.79, 1.1.1.81). Catalysed by glyoxylate/hydroxypyruvate/2-ketogluconate reductase: ghrB; glyoxylate/hydroxypyruvate reductase: ghrA.
* D-Glycerate => 2-Phospho-D-glycerate. D-Glycerate + ATP <=> 2-Phospho-D-glycerate + ADP (R08572, EC 2.7.1.165). Catalysed by glycerate 2-kinase: glxK (ECD_00464), garK (ECD_02989).
* 2-Phospho-D-glycerate <=> 3-Phospho-D-glycerate (R01518, EC 5.4.2.11, 5.4.2.12). Catalysed by 2,3-bisphosphoglycerate-dependent phosphoglycerate mutase: gpmA (ECD_00708); 2,3-bisphosphoglycerate-independent phosphoglycerate mutase: gpmM (ECD_03470); 2,3-bisphosphoglycerate-dependent phosphoglycerate mutase: ytjC (ECD_04271).

[Modules complete in this genome]
* Serine biosynthesis, glycerate-3P => serine (M00020)
* Threonine biosynthesis, aspartate => homoserine => threonine (M00018)
* Betaine biosynthesis, choline => betaine (M00555)
* Glycine cleavage system (M00621)
